Organism: Cenchrus purpureus
Source: MapMan bin assignment (PLAZA 5.0)

Genes assigned to this bin (5):
GWHGAORA054449, GWHGAORA054477, GWHGAORA052394, GWHGAORA018156, GWHGAORA026234

MapMan bin: Protein homeostasis > ubiquitin-proteasome system > N-degron pathways > Pro/N-degron pathway > GID ubiquitination complex > ubiquitin-conjugating component GID3
Identifier: 19.2.1.3.1.3
Parent bin: Protein homeostasis > ubiquitin-proteasome system > N-degron pathways > Pro/N-degron pathway > GID ubiquitination complex
